1-deoxy-D-xylulose 5-phosphate biosynthesis in Mycobacterium decipiens

Class: Metabolic intermediate biosynthesis. Proteins placed by automatic annotation (unreviewed entries).

Sub-pathway: 1-deoxy-D-xylulose 5-phosphate from D-glyceraldehyde 3-phosphate and pyruvate
Step 1 of 1: 1-deoxy-D-xylulose-5-phosphate synthase (EC 2.2.1.7). Genes: dxs (B8W66_21520, A0A1X2LPN2)
  D-glyceraldehyde 3-phosphate + pyruvate + H(+) = 1-deoxy-D-xylulose 5-phosphate + CO2 [RHEA:12605]
